Tetrahydrofolate biosynthesis in Paracoccus laeviglucosivorans

Class: Cofactor biosynthesis. Proteins placed by automatic annotation (unreviewed entries).

Sub-pathway: 7,8-dihydrofolate from 2-amino-4-hydroxy-6-hydroxymethyl-7,8-dihydropteridine diphosphate and 4-aminobenzoate
Step 1 of 2: dihydropteroate synthase (EC 2.5.1.15). Genes: SAMN06265221_101297 (A0A521ARY8)
  (7,8-dihydropterin-6-yl)methyl diphosphate + 4-aminobenzoate = 7,8-dihydropteroate + diphosphate [RHEA:19949]
Step 2 of 2: tetrahydrofolate synthase (EC 6.3.2.17); dihydrofolate synthase (EC 6.3.2.12). Genes: SAMN06265221_11195 (A0A521E6F8)
  (6S)-5,6,7,8-tetrahydrofolyl-(gamma-L-Glu)(n) + L-glutamate + ATP = (6S)-5,6,7,8-tetrahydrofolyl-(gamma-L-Glu)(n+1) + ADP + phosphate + H(+) [RHEA:10580]
  7,8-dihydropteroate + L-glutamate + ATP = 7,8-dihydrofolate + ADP + phosphate + H(+) [RHEA:23584]
  (6R)-5,10-methylenetetrahydrofolyl-(gamma-L-Glu)(n) + L-glutamate + ATP = (6R)-5,10-methylenetetrahydrofolyl-(gamma-L-Glu)(n+1) + ADP + phosphate + H(+) [RHEA:51912]
  10-formyltetrahydrofolyl-(gamma-L-Glu)(n) + L-glutamate + ATP = 10-formyltetrahydrofolyl-(gamma-L-Glu)(n+1) + ADP + phosphate + H(+) [RHEA:51904]

Sub-pathway: 5,6,7,8-tetrahydrofolate from 7,8-dihydrofolate
Step 1 of 1: dihydrofolate reductase (EC 1.5.1.3). Genes: SAMN06265221_11817 (A0A521F6D1)
  (6S)-5,6,7,8-tetrahydrofolate + NADP(+) = 7,8-dihydrofolate + NADPH + H(+) [RHEA:15009]

Not placed at a step:
Other members. Genes: SAMN06265221_103216 (A0A521BXI2)
